1-deoxy-D-xylulose 5-phosphate biosynthesis in Chromohalobacter marismortui

Class: Metabolic intermediate biosynthesis. Proteins placed by automatic annotation (unreviewed entries).

Sub-pathway: 1-deoxy-D-xylulose 5-phosphate from D-glyceraldehyde 3-phosphate and pyruvate
Step 1 of 1: 1-deoxy-D-xylulose-5-phosphate synthase (EC 2.2.1.7). Genes: dxs (C8E00_104270, A0A4R7NP12)
  D-glyceraldehyde 3-phosphate + pyruvate + H(+) = 1-deoxy-D-xylulose 5-phosphate + CO2 [RHEA:12605]
